Organism: Flavobacterium limnosediminis JC2902. Proteins placed by automatic annotation (unreviewed entries).

Sub-pathway: D-alanine from L-alanine
Step 1 of 1: alanine racemase (EC 5.1.1.1). Genes: FLJC2902T_02750 (V6STL8)
  L-alanine = D-alanine [RHEA:20249]

Pathway: D-alanine biosynthesis (amino-acid biosynthesis) in Flavobacterium limnosediminis JC2902.
